# IL11RA
Organism: Sus scrofa

Ligands in cell-cell communication lists:
1. IL11: listed by ConnectomeDB2025; inferred from the human pair; PMID 10504396, 7670098, 10948192, 34108253, 7957045